UMP biosynthesis via salvage pathway in Derxia gummosa DSM 723

Class: Pyrimidine metabolism. Proteins placed by automatic annotation (unreviewed entries).

Sub-pathway: UMP from uracil
Step 1 of 1: uracil phosphoribosyltransferase (EC 2.4.2.9). Genes: upp (A0A8B6X5T8)
  UMP + diphosphate = 5-phospho-alpha-D-ribose 1-diphosphate + uracil [RHEA:13017]
